Trehalose biosynthesis in Kocuria rhizophila DC2201

Class: Glycan biosynthesis. Proteins placed by automatic annotation (unreviewed entries).

Member: trehalose-phosphatase (EC 3.1.3.12). Genes: otsB (KRH_18550, B2GFR4)
  alpha,alpha-trehalose 6-phosphate + H2O = alpha,alpha-trehalose + phosphate [RHEA:23420]
Other members. Genes: treZ (KRH_06570, B2GJ34)
